# Phenylalanine, tyrosine and tryptophan biosynthesis - Oncorhynchus masou masou (cherry salmon)
KEGG pathway omm00400
Organism: Oncorhynchus masou masou (cherry salmon) (Eukaryotes > Animals > Fishes > other Teleostei)
Projected from a reference pathway through KEGG orthologs, so not all of it need apply to this organism.
Class: Metabolism > Amino acid metabolism

Reactions
  Phenylpyruvate <=> L-Phenylalanine. L-Phenylalanine + 2-Oxoglutarate <=> Phenylpyruvate + L-Glutamate (R00694, EC 2.6.1.1, 2.6.1.5). Catalysed by tyrosine aminotransferase: 135509442, 135524471; aspartate aminotransferase, cytoplasmic: 135512163, got1l1 (135513538), 135523485, 135528343, 135534159, 135534170; aspartate aminotransferase, mitochondrial: 135509376, 135524412, 135549689, 135558686.
  3-(4-Hydroxyphenyl)pyruvate <=> L-Tyrosine. L-Tyrosine + 2-Oxoglutarate <=> 3-(4-Hydroxyphenyl)pyruvate + L-Glutamate (R00734, EC 2.6.1.1, 2.6.1.5). Catalysed by tyrosine aminotransferase: 135509442, 135524471; aspartate aminotransferase, cytoplasmic: 135512163, got1l1, 135523485, 135528343, 135534159, 135534170; aspartate aminotransferase, mitochondrial: 135509376, 135524412, 135549689, 135558686.
  L-Phenylalanine => Phenylpyruvate. L-Phenylalanine + H2O + Oxygen <=> Phenylpyruvate + Ammonia + Hydrogen peroxide (R00689, EC 1.4.3.2). Catalysed by L-amino-acid oxidase: 135509573, il4i1 (135546306).
  L-Phenylalanine => L-Tyrosine. Tetrahydrobiopterin + L-Phenylalanine + Oxygen <=> Dihydrobiopterin + L-Tyrosine + H2O (R01795, EC 1.14.16.1). Catalysed by phenylalanine-4-hydroxylase: 135514962, 135515836.
  L-Tyrosine => 3-(4-Hydroxyphenyl)pyruvate. L-Tyrosine + H2O + Oxygen <=> 3-(4-Hydroxyphenyl)pyruvate + Ammonia + Hydrogen peroxide (R00729, EC 1.4.3.2). Catalysed by L-amino-acid oxidase: 135509573, il4i1.
